SLC25A22
Organism: Homo sapiens

Predicted complexes listed under this subunit:
1. SLC25A18, SLC25A22 [hu.MAP, hu.MAP2, hu.MAP3]